# Pyrimidine metabolism - Candidatus Bodocaedibacter vickermanii
KEGG pathway pbal00240
Organism: Candidatus Bodocaedibacter vickermanii (Prokaryotes > Bacteria > Alphaproteobacteria > Bodocaedibacter)
The steps and any description are KEGG's general ones. This genome's genes are matched to them by orthology.
Only part of this genome's gene assignments is listed here.
Class: Metabolism > Nucleotide metabolism

[Pyrimidine deoxyribonucleotide biosynthesis, UDP => dTTP (module M00938, complete in this genome)]
1. UDP => dUDP. dUDP + Thioredoxin disulfide + H2O <=> Thioredoxin + UDP (R02018, EC 1.17.4.1). Catalysed by ribonucleoside-diphosphate reductase alpha chain: nrdZ (CPBP_00697); ribonucleoside-diphosphate reductase beta chain: nrdB (CPBP_00695).
2. dUDP <=> dUTP. ATP + dUDP <=> ADP + dUTP (R02331, EC 2.7.4.6). Catalysed by nucleoside-diphosphate kinase: ndk (CPBP_00819).
3. dUTP => dUMP. dUTP + H2O <=> dUMP + Diphosphate (R02100, EC 3.6.1.23). Catalysed by dUTP diphosphatase: dut (CPBP_00405).
4. dUMP => dTMP. 5,10-Methylenetetrahydrofolate + dUMP + NADPH + H+ <=> Tetrahydrofolate + dTMP + NADP+ (R06613, EC 2.1.1.148). Catalysed by thymidylate synthase (FAD): thyX (CPBP_00817).
5. dTMP => dTDP. ATP + dTMP <=> ADP + dTDP (R02094, EC 2.7.4.9). Catalysed by dTMP kinase: tmk (CPBP_00835).
6. dTDP <=> dTTP. ATP + dTDP <=> ADP + dTTP (R02093, EC 2.7.4.6). Catalysed by nucleoside-diphosphate kinase: ndk.

[Deoxyribonucleotide biosynthesis, ADP/GDP/CDP/UDP => dATP/dGTP/dCTP/dUTP (module M00053, complete in this genome)]
1. ADP => dADP. dADP + Thioredoxin disulfide + H2O <=> Thioredoxin + ADP (R02017, EC 1.17.4.1). Catalysed by ribonucleoside-diphosphate reductase alpha chain: nrdZ; ribonucleoside-diphosphate reductase beta chain: nrdB.
2. dADP => dATP. ATP + dADP <=> ADP + dATP (R01137, EC 2.7.4.6). Catalysed by nucleoside-diphosphate kinase: ndk.
3. New starting compound: GDP => dGDP. dGDP + Thioredoxin disulfide + H2O <=> GDP + Thioredoxin (R02019, EC 1.17.4.1). Catalysed by ribonucleoside-diphosphate reductase alpha chain: nrdZ; ribonucleoside-diphosphate reductase beta chain: nrdB.
4. dGDP => dGTP. ATP + dGDP <=> ADP + dGTP (R01857, EC 2.7.4.6). Catalysed by nucleoside-diphosphate kinase: ndk.
5. New starting compound: CDP => dCDP. dCDP + Thioredoxin disulfide + H2O <=> Thioredoxin + CDP (R02024, EC 1.17.4.1). Catalysed by ribonucleoside-diphosphate reductase alpha chain: nrdZ; ribonucleoside-diphosphate reductase beta chain: nrdB.
6. dCDP <=> dCTP. ATP + dCDP <=> ADP + dCTP (R02326, EC 2.7.4.6). Catalysed by nucleoside-diphosphate kinase: ndk.
7. New starting compound: UDP => dUDP. Reaction R02018 (nrdZ, nrdB), as in step 1 of module M00938.
8. dUDP <=> dUTP. Reaction R02331 (ndk), as in step 2 of module M00938.

[Pyrimidine ribonucleotide biosynthesis, UMP => UDP/UTP,CDP/CTP (module M00052, partly present)]
1. UMP <=> UDP. ATP + UMP <=> ADP + UDP (R00158, EC 2.7.4.22). Catalysed by uridylate kinase: pyrH (CPBP_00491).
2. UDP <=> UTP. ATP + UDP <=> ADP + UTP (R00156, EC 2.7.4.6). Catalysed by nucleoside-diphosphate kinase: ndk.
3. UTP => CTP. Reaction R00571 or R00573.
4. CTP <=> CDP. ATP + CDP <=> ADP + CTP (R00570, EC 2.7.4.6). Catalysed by nucleoside-diphosphate kinase: ndk.

[Further reactions]
- 3-Oxopropanoate => 3-Hydroxypropanoate. 3-Hydroxypropanoate + NADP+ <=> 3-Oxopropanoate + NADPH + H+ (R09289, EC 1.1.1.-). Catalysed by 3-hydroxypropanoate dehydrogenase: rutE (CPBP_00575).
- dUMP => dUDP. ATP + dUMP <=> ADP + dUDP (R02098, EC 2.7.4.9). Catalysed by dTMP kinase: tmk.
- dTTP => dTMP. dTTP + H2O <=> dTMP + Diphosphate (R11323, EC 3.6.1.-). Catalysed by nucleoside triphosphate pyrophosphatase: maf (CPBP_00385).
- UTP => UMP. UTP + H2O <=> UMP + Diphosphate (R00662, EC 3.6.1.-). Catalysed by nucleoside triphosphate pyrophosphatase: maf.
- CTP => CMP. CTP + H2O <=> CMP + Diphosphate (R00515, EC 3.6.1.-). Catalysed by nucleoside triphosphate pyrophosphatase: maf.
- CMP <=> CDP. ATP + CMP <=> ADP + CDP (R00512, EC 2.7.4.25). Catalysed by CMP/dCMP kinase: cmk (CPBP_01016).
- dCMP <=> dCDP. ATP + dCMP <=> ADP + dCDP (R01665, EC 2.7.4.25). Catalysed by CMP/dCMP kinase: cmk.
- 2'-Deoxy-5-hydroxymethylcytidine-5'-diphosphate => 2'-Deoxy-5-hydroxymethylcytidine-5'-triphosphate. 2'-Deoxy-5-hydroxymethylcytidine-5'-diphosphate + ATP <=> 2'-Deoxy-5-hydroxymethylcytidine-5'-triphosphate + ADP (R00139, EC 2.7.4.6). Catalysed by nucleoside-diphosphate kinase: ndk.
- dCTP => dUTP. dCTP + H2O <=> dUTP + Ammonia (R02325, EC 3.5.4.13). Catalysed by dCTP deaminase: dcd (CPBP_00494).
- 2',3'-Cyclic UMP => 3'-UMP. 2',3'-Cyclic UMP + H2O <=> 3'-UMP (R03538, EC 3.1.4.16). Catalysed by 2',3'-cyclic-nucleotide 2'-phosphodiesterase: CPBP_00522.
- 2',3'-Cyclic CMP => 3'-CMP. 2',3'-Cyclic CMP + H2O <=> 3'-CMP (R03929, EC 3.1.4.16). Catalysed by 2',3'-cyclic-nucleotide 2'-phosphodiesterase: CPBP_00522.

[Modules complete in this genome]
- Deoxyribonucleotide biosynthesis, ADP/GDP/CDP/UDP => dATP/dGTP/dCTP/dUTP (M00053)
- Pyrimidine deoxyribonucleotide biosynthesis, UDP => dTTP (M00938)
